A KEGG organism pathway
Organism: Ruminococcus champanellensis (Prokaryotes > Bacteria > Clostridia > Ruminococcus)
The steps and any description are KEGG's general ones. This genome's genes are matched to them by orthology.
Only part of this genome's gene assignments is listed here.

Reactions
- Acetyl-CoA => Malonyl-CoA. ATP + Acetyl-CoA + HCO3- <=> ADP + Orthophosphate + Malonyl-CoA (R00742, EC 6.4.1.2). Catalysed by acetyl-CoA carboxylase, biotin carboxylase subunit: RUM_23530; acetyl-CoA carboxylase carboxyl transferase subunit alpha: RUM_23510; acetyl-CoA carboxylase carboxyl transferase subunit beta: RUM_23520; acetyl-CoA carboxylase biotin carboxyl carrier protein: RUM_23550.
- Fumarate <=> (S)-Malate. (S)-Malate <=> Fumarate + H2O (R01082, EC 4.2.1.2). Catalysed by fumarate hydratase, class II: RUM_10950.
- Acetyl-CoA => Pyruvate. 2 Reduced ferredoxin + Acetyl-CoA + CO2 + 2 H+ <=> 2 Oxidized ferredoxin + Pyruvate + CoA (R01196, EC 1.2.7.1, 1.2.7.11). Catalysed by 2-oxoglutarate/2-oxoacid ferredoxin oxidoreductase subunit beta: RUM_20980; pyruvate-ferredoxin/flavodoxin oxidoreductase: RUM_22060.
- Acetyl-CoA => Pyruvate. Pyruvate + CoA + Oxidized flavodoxin <=> Acetyl-CoA + CO2 + Reduced flavodoxin (R10866, EC 1.2.8.1). Catalysed by pyruvate-ferredoxin/flavodoxin oxidoreductase: RUM_22060.
- Pyruvate => Phosphoenolpyruvate. ATP + Pyruvate + Orthophosphate <=> AMP + Phosphoenolpyruvate + Diphosphate (R00206, EC 2.7.9.1). Catalysed by pyruvate, orthophosphate dikinase: RUM_04490.
- Succinyl-CoA => 2-Oxoglutarate. 2 Reduced ferredoxin + Succinyl-CoA + CO2 + 2 H+ <=> 2 Oxidized ferredoxin + 2-Oxoglutarate + CoA (R01197, EC 1.2.7.11, 1.2.7.3). Catalysed by 2-oxoglutarate/2-oxoacid ferredoxin oxidoreductase subunit beta: RUM_20980; 2-oxoglutarate ferredoxin oxidoreductase subunit delta: RUM_21000; 2-oxoglutarate ferredoxin oxidoreductase subunit gamma: RUM_20970.
- 2-Oxoglutarate => Isocitrate. Isocitrate + NADP+ <=> 2-Oxoglutarate + CO2 + NADPH + H+ (R00267, EC 1.1.1.42). Catalysed by isocitrate dehydrogenase: RUM_21030.
- CO2 => CO. CO + H2O + 2 Oxidized ferredoxin <=> CO2 + 2 Reduced ferredoxin + 2 H+ (R07157, EC 1.2.7.4). Catalysed by anaerobic carbon-monoxide dehydrogenase iron sulfur subunit: RUM_02430.
- Formate + Tetrahydrofolate => 10-Formyltetrahydrofolate. Tetrahydrofolate + Formate + ATP <=> ADP + Orthophosphate + 10-Formyltetrahydrofolate (R00943, EC 6.3.4.3). Catalysed by formate--tetrahydrofolate ligase: RUM_13210.
- 10-Formyltetrahydrofolate => 5,10-Methenyltetrahydrofolate. 5,10-Methenyltetrahydrofolate + H2O <=> 10-Formyltetrahydrofolate + H+ (R01655, EC 3.5.4.9). Catalysed by methylenetetrahydrofolate dehydrogenase (NADP+) / methenyltetrahydrofolate cyclohydrolase: RUM_21320.
- 5,10-Methenyltetrahydrofolate => 5,10-Methylenetetrahydrofolate. 5,10-Methylenetetrahydrofolate + NADP+ <=> 5,10-Methenyltetrahydrofolate + NADPH (R01220, EC 1.5.1.5). Catalysed by methylenetetrahydrofolate dehydrogenase (NADP+) / methenyltetrahydrofolate cyclohydrolase: RUM_21320.
- Acetyl phosphate <=> Acetate. ATP + Acetate <=> ADP + Acetyl phosphate (R00315, EC 2.7.2.1). Catalysed by acetate kinase: RUM_02070.
- Acetate => Acetyl-CoA. ATP + Acetate + CoA <=> AMP + Diphosphate + Acetyl-CoA (R00235, EC 6.2.1.1). Catalysed by acetyl-CoA synthetase: RUM_09930, RUM_13160.

This pathway is Carbon fixation pathways in prokaryotes - Ruminococcus champanellensis.
KEGG pathway rch00720
Class: Metabolism > Energy metabolism

Carbon fixation is an important pathway for autotrophs living in various environments. Plants and cyanobacteria fix CO2 as organic compounds using solar energy mainly by the reductive pentose phosphate cycle (also called Calvin cycle, Calvin-Benson cycle, or Calvin-Benson-Bassham cycle). There are, at least, five additional carbon fixation pathways known to exist in autotrophic bacteria and archaea, which differ in reducing compounds, energy source, and oxygen sensitivity of enzymes. (i) The reductive citric acid cycle (Arnon-Buchanan cycle) is found in microaerophiles and anaerobes, such as green sulfur bacteria. In one complete turn of this cycle, four molecules of CO2 are fixed by the enzymes that are sensitive to oxygen, resulting in the production of one molecule of oxaloacetate, which is itself an intermediate of the cycle. (ii) The reductive acetyl-CoA pathway (Wood-Ljungdahl pathway) is found in strictly anaerobic bacteria and archaea (Proteobacteria, Planctomycetes, Spirochaetes, and Euryarchaeota), some of which are methane-forming. A bifunctional enzyme, carbon monoxide dehydrogenase/acetyl-CoA synthase, catalyzes the reactions from CO2 to CO and from CO2 to a methyl group, and then to generate acetyl-CoA. (iii) The 3-hydroxypropionate bicycle is found in some green non-sulphur bacteria of the family Chloroflexaceae. In one complete turn of this bicycle, three molecules of bicarbonate are converted into one molecule of pyruvate. In addition, this bicycle provides the secondary benefit of useful intermediates for biosynthesis: acetyl-CoA, glyoxylate, and succinyl-CoA. (iv) The hydroxypropionate-hydroxybutyrate cycle is found in aerobic Crenarchaeota, Acidianus, Metallosphaera, and Sulfolobales. Some of the intermediates and the carboxylation reactions are the same as in the 3-hydroxypropionate bicycle. One complete turn of this cycle generates two molecules of acetyl-CoA, one of which is reutilized in the the cycle and the other is removed for cell material biosynthesis. (v) The dicarboxylate-hydroxybutyrate cycle was named after its intermediates: succinate (a kind of dicarboxylate) and hydroxybutyrate. This cycle has been found only in Ignicoccus hospitals, a strictly anaerobic hyperthermophilic archaea. Recent genome study suggests that this cycle may exist in Desulfurococcales (to which Ignicoccus belongs) and Thermoproteales (a taxon close to the origin of archaea). The first half of the cycle, from acetyl-CoA to succinate-CoA, corresponds to the reductive citric acid cycle and the latter half of the cycle, from succinate-CoA to two molecules of acetyl-CoA, corresponds to the hydroxypropionate-hydroxybutyrate cycle.
